Cell wall organisation > pectin > rhamnogalacturonan II > biosynthesis
Lonicera japonica, MapMan bin assignment (PLAZA 5.0)

Identifier: 21.3.3.1
Parent bin: Cell wall organisation > pectin > rhamnogalacturonan II
Child terms with annotated genes: Cell wall organisation > pectin > rhamnogalacturonan II > biosynthesis > 1,3-alpha-D-xylosyltransferase (1); Cell wall organisation > pectin > rhamnogalacturonan II > biosynthesis > 2-keto-3-deoxymanno-octulosonic acid (KDO) biosynthesis (7)

Cell wall organisation > pectin > rhamnogalacturonan II > biosynthesis > 1,3-alpha-D-xylosyltransferase (1):
Lj9A594G57

Cell wall organisation > pectin > rhamnogalacturonan II > biosynthesis > 2-keto-3-deoxymanno-octulosonic acid (KDO) biosynthesis (7):
Lj1A1206T62, Lj4A247G30, Lj5A229T68, Lj7A89G45, Lj7A89G46, Lj8A156T78, Lj8A54T73
